Target: Rgs7
Organism: Mus musculus (translated from human by orthology)
Identifier: A0A0A6YW36

Regulation collected from pathway and interaction resources:
- Prkca inhibits Rgs7 [HPRD, PhosphoNetworks, PhosphoPoint, PhosphoSite, SIGNOR, iPTMnet, phosphoELM; PMID 12077120]
- Ar (Androgen receptor) regulates transcription of Rgs7 [HTRIdb; PMID 20610535]
- E2f4 (Transcription factor E2F4) regulates transcription of Rgs7 [HTRIdb; PMID 17531812]
- Hif1a (Hypoxia-inducible factor 1-alpha) regulates transcription of Rgs7 [JASPAR, PAZAR, DoRothEA confidence C; PMID 21447827]
- Tp73 (Tumor protein p73) regulates transcription of Rgs7 [HTRIdb; PMID 21245298]
- Trim28 (Transcription intermediary factor 1-beta) regulates transcription of Rgs7 [PAZAR; PMID 17542650]
- Binding partners, no direction known: Crk [DOMINO, SPIKE; PMID 17474147]; Gnai1 [HPRD, SPIKE; PMID 9572280, 16189514]; Gnao1 [HPRD, SPIKE; PMID 9572280, 16189514]; Gnaz [HPRD, SPIKE; PMID 10092682, 16189514]; Gnb5 [BioGRID, HINT, HPRD; PMID 19182865, 10051672, 10521509, 33961781, 34815401, 9789084]; Plcg1 [DOMINO, InnateDB, SPIKE; PMID 17474147]; Snapin [HPRD, Lit-BM-17; PMID 12659861]